MapMan bin: RNA biosynthesis > transcriptional regulation > transcriptional repression > PPD-KIX repressor complex
Species: Ananas comosus
Database: MapMan bin assignment (PLAZA 5.0)
Identifier: 15.5.51.7
Parent bin: RNA biosynthesis > transcriptional regulation > transcriptional repression
Child terms with annotated genes: RNA biosynthesis > transcriptional regulation > transcriptional repression > PPD-KIX repressor complex > component PEAPOD (1); RNA biosynthesis > transcriptional regulation > transcriptional repression > PPD-KIX repressor complex > component KIX (1)

RNA biosynthesis > transcriptional regulation > transcriptional repression > PPD-KIX repressor complex > component PEAPOD (1):
Aco009689

RNA biosynthesis > transcriptional regulation > transcriptional repression > PPD-KIX repressor complex > component KIX (1):
- Aco022293
